One subsystem of Path2Models BMID000000141186, a genome-scale metabolic model of Listeria innocua serovar 6a (strain CLIP 11262): 42 reactions and 14 genes.
The model assigns no subsystems; reactions are grouped by the KEGG pathway of their KEGG reaction, so a group may be only a fragment of its pathway. Arrows are two-way because the pipeline did not curate directions.

1. Hexadecanoyl-[acyl-carrier protein]:malonyl-CoA C-acyltransferase(decarboxylating, oxoacyl- and enoyl-reducing), EC 1.3.1.9, 2.3.1.86
   H(+) + NADH(2-) + trans-Hexadec-2-enoyl-[acp] ⇌ NAD(+) + palmitoyl-[acyl-carrier protein]  (intracellular)
   Genes: LIN_RS04160 [lin0810] or fabI [lin0969] or fabL [lin1796]
   KEGG R04969

2. Hexadecanoyl-[acyl-carrier protein:malonyl-CoA C-acyltransferase(decarboxylating, oxoacyl- and enoyl-reducing and thioester-hydrolysing), EC 1.3.1.10, 2.3.1.85
   H(+) + trans-Hexadec-2-enoyl-[acp] + NADPH ⇌ NADP(+) + palmitoyl-[acyl-carrier protein]  (intracellular)
   Genes: fabL [lin1796] or LIN_RS04160 [lin0810] or fabI [lin0969]
   KEGG R04970

3. R07762, EC 2.3.1.179, 2.3.1.199, 2.3.1.41
   CO(2) + 3-Oxostearoyl-[acp] + holo-[acyl-carrier protein] ⇌ carboxyacetyl-[acyl-carrier protein] + palmitoyl-[acyl-carrier protein]  (intracellular)
   Genes: fabF [lin2304]
   KEGG R07762

4. Acyl-[acyl-carrier-protein]:malonyl-[acyl-carrier-protein] C-acyltransferase (decarboxylating), EC 2.3.1.179, 2.3.1.180, 2.3.1.41, 2.3.1.85, 2.3.1.86
   acetyl-[acyl-carrier protein] + carboxyacetyl-[acyl-carrier protein] ⇌ acetoacetyl-[acyl-carrier protein] + CO(2) + holo-[acyl-carrier protein]  (intracellular)
   Genes: fabH [lin2305] or fabF [lin2304]
   KEGG R04355

5. acetyl-CoA:[acyl-carrier-protein] S-acetyltransferase, EC 2.3.1.179, 2.3.1.180, 2.3.1.38, 2.3.1.41, 2.3.1.85, 2.3.1.86
   CoA + acetyl-[acyl-carrier protein] ⇌ acetyl-CoA(4-) + holo-[acyl-carrier protein]  (intracellular)
   Genes: fabH [lin2305]
   KEGG R01624

6. Tetradecanoyl-[acyl-carrier protein]:malonyl-[acyl-carrier-protein] C-acyltransferase (decarboxylating), EC 2.3.1.179, 2.3.1.180, 2.3.1.41, 2.3.1.85, 2.3.1.86
   CO(2) + 3-oxopalmitoyl-[acyl-carrier protein] + holo-[acyl-carrier protein] ⇌ carboxyacetyl-[acyl-carrier protein] + myristoyl-[acyl-carrier protein]  (intracellular)
   Genes: fabF [lin2304]
   KEGG R04968

7. dodecanoyl-[acyl-carrier-protein]:malonyl-[acyl-carrier-protein] C-acyltransferase (decarboxylating), EC 2.3.1.179, 2.3.1.180, 2.3.1.41, 2.3.1.85, 2.3.1.86
   CO(2) + 3-Oxotetradecanoyl-[acp] + holo-[acyl-carrier protein] ⇌ carboxyacetyl-[acyl-carrier protein] + a dodecanoyl-[acp]  (intracellular)
   Genes: fabF [lin2304]
   KEGG R04726

8. Dodecanoyl-[acyl-carrier protein]:malonyl-CoA C-acyltransferase(decarboxylating, oxoacyl- and enoyl-reducing), EC 1.3.1.9, 2.3.1.86
   H(+) + NADH(2-) + trans-Dodec-2-enoyl-[acp] ⇌ a dodecanoyl-[acp] + NAD(+)  (intracellular)
   Genes: LIN_RS04160 [lin0810] or fabI [lin0969] or fabL [lin1796]
   KEGG R04724

9. Dodecanoyl-[acyl-carrier protein]: malonyl-CoA C-acyltransferase(decarboxylating, oxoacyl- and enoyl-reducing and thioester-hydrolysing), EC 1.3.1.10, 2.3.1.85
   H(+) + trans-Dodec-2-enoyl-[acp] + NADPH ⇌ NADP(+) + a dodecanoyl-[acp]  (intracellular)
   Genes: fabL [lin1796] or LIN_RS04160 [lin0810] or fabI [lin0969]
   KEGG R04725

10. Butyryl-[acyl-carrier protein]:malonyl-CoA C-acyltransferase(decarboxylating, oxoacyl- and enoyl-reducing and thioester-hydrolysing), EC 1.3.1.10
   H(+) + But-2-enoyl-[acyl-carrier protein] + NADPH ⇌ Butyryl-[acp] + NADP(+)  (intracellular)
   Genes: fabL [lin1796] or LIN_RS04160 [lin0810] or fabI [lin0969]
   KEGG R04430

11. Butyryl-[acyl-carrier protein]:malonyl-CoA C-acyltransferase(decarboxylating, oxoacyl- and enoyl-reducing), EC 1.3.1.9, 2.3.1.86
   H(+) + NADH(2-) + But-2-enoyl-[acyl-carrier protein] ⇌ Butyryl-[acp] + NAD(+)  (intracellular)
   Genes: LIN_RS04160 [lin0810] or fabI [lin0969] or fabL [lin1796]
   KEGG R04429

12. butyryl-[acyl-carrier protein]:malonyl-[acyl-carrier-protein] C-acyltransferase (decarboxylating), EC 2.3.1.179, 2.3.1.180, 2.3.1.41, 2.3.1.85, 2.3.1.86
   CO(2) + 3-Oxohexanoyl-[acp] + holo-[acyl-carrier protein] ⇌ carboxyacetyl-[acyl-carrier protein] + Butyryl-[acp]  (intracellular)
   Genes: fabF [lin2304]
   KEGG R04952

13. Decanoyl-[acyl-carrier protein]:malonyl-[acyl-carrier-protein] C-acyltransferase (decarboxylating), EC 2.3.1.179, 2.3.1.180, 2.3.1.41, 2.3.1.85, 2.3.1.86
   CO(2) + 3-Oxododecanoyl-[acp] + holo-[acyl-carrier protein] ⇌ decanoyl-[acyl-carrier protein] + carboxyacetyl-[acyl-carrier protein]  (intracellular)
   Genes: fabF [lin2304]
   KEGG R04963

14. Decanoyl-[acyl-carrier protein]:malonyl-CoA C-acyltransferase(decarboxylating, oxoacyl- and enoyl-reducing), EC 1.3.1.9, 2.3.1.86
   H(+) + NADH(2-) + trans-Dec-2-enoyl-[acp] ⇌ decanoyl-[acyl-carrier protein] + NAD(+)  (intracellular)
   Genes: LIN_RS04160 [lin0810] or fabI [lin0969] or fabL [lin1796]
   KEGG R04961

15. Decanoyl-[acyl-carrier protein]:malonyl-CoA C-acyltransferase(decarboxylating, oxoacyl- and enoyl-reducing and thioester-hydrolysing), EC 1.3.1.10, 2.3.1.85
   H(+) + trans-Dec-2-enoyl-[acp] + NADPH ⇌ decanoyl-[acyl-carrier protein] + NADP(+)  (intracellular)
   Genes: fabL [lin1796] or LIN_RS04160 [lin0810] or fabI [lin0969]
   KEGG R04962

16. Tetradecanoyl-[acyl-carrier protein]:malonyl-CoA C-acyltransferase(decarboxylating, oxoacyl- and enoyl-reducing and thioester-hydrolysing), EC 1.3.1.10, 2.3.1.85
   H(+) + trans-Tetradec-2-enoyl-[acp] + NADPH ⇌ NADP(+) + myristoyl-[acyl-carrier protein]  (intracellular)
   Genes: fabL [lin1796] or LIN_RS04160 [lin0810] or fabI [lin0969]
   KEGG R04967

17. Tetradecanoyl-[acyl-carrier protein]:malonyl-CoA C-acyltransferase(decarboxylating, oxoacyl- and enoyl-reducing), EC 1.3.1.9, 2.3.1.86
   H(+) + NADH(2-) + trans-Tetradec-2-enoyl-[acp] ⇌ myristoyl-[acyl-carrier protein] + NAD(+)  (intracellular)
   Genes: LIN_RS04160 [lin0810] or fabI [lin0969] or fabL [lin1796]
   KEGG R04966

18. Octanoyl-[acyl-carrier protein]:malonyl-CoA C-acyltransferase(decarboxylating, oxoacyl- and enoyl-reducing), EC 1.3.1.9, 2.3.1.86
   H(+) + NADH(2-) + trans-Oct-2-enoyl-[acp] ⇌ NAD(+) + octanoyl-[acyl-carrier protein]  (intracellular)
   Genes: LIN_RS04160 [lin0810] or fabI [lin0969] or fabL [lin1796]
   KEGG R04958

19. Hexanoyl-[acyl-carrier protein]:malonyl-CoA C-acyltransferase(decarboxylating, oxoacyl- and enoyl-reducing), EC 1.3.1.9, 2.3.1.86
   H(+) + NADH(2-) + trans-Hex-2-enoyl-[acp] ⇌ Hexanoyl-[acp] + NAD(+)  (intracellular)
   Genes: LIN_RS04160 [lin0810] or fabI [lin0969] or fabL [lin1796]
   KEGG R04955

20. Hexanoyl-[acyl-carrier protein]:oxoacyl- and enoyl-reducing and thioester-hydrolysing), EC 1.3.1.10, 2.3.1.85
   H(+) + trans-Hex-2-enoyl-[acp] + NADPH ⇌ Hexanoyl-[acp] + NADP(+)  (intracellular)
   Genes: fabL [lin1796] or LIN_RS04160 [lin0810] or fabI [lin0969]
   KEGG R04956

21. hexanoyl-[acyl-carrier protein]:malonyl-[acyl-carrier-protein] C-acyltransferase (decarboxylating), EC 2.3.1.179, 2.3.1.180, 2.3.1.41, 2.3.1.85, 2.3.1.86
   CO(2) + 3-Oxooctanoyl-[acp] + holo-[acyl-carrier protein] ⇌ carboxyacetyl-[acyl-carrier protein] + Hexanoyl-[acp]  (intracellular)
   Genes: fabF [lin2304]
   KEGG R04957

22. Octanoyl-[acyl-carrier protein]:malonyl-[acyl-carrier-protein] C-acyltransferase (decarboxylating), EC 2.3.1.179, 2.3.1.180, 2.3.1.41, 2.3.1.85, 2.3.1.86
   CO(2) + 3-Oxodecanoyl-[acp] + holo-[acyl-carrier protein] ⇌ carboxyacetyl-[acyl-carrier protein] + octanoyl-[acyl-carrier protein]  (intracellular)
   Genes: fabF [lin2304]
   KEGG R04960

23. Malonyl-CoA:[acyl-carrier-protein] S-malonyltransferase, EC 2.3.1.0, 2.3.1.39, 2.3.1.85, 2.3.1.86
   CoA + carboxyacetyl-[acyl-carrier protein] ⇌ malonyl-CoA(5-) + holo-[acyl-carrier protein]  (intracellular)
   Genes: fabD [lin1922]
   KEGG R01626

24. Acetyl-CoA:carbon-dioxide ligase (ADP-forming), EC 6.4.1.2
   H(+) + malonyl-CoA(5-) + ADP + phosphate ⇌ acetyl-CoA(4-) + ATP + bicarbonate  (intracellular)
   Genes: accB [lin1393] or accC [lin1394] or LIN_RS08180 [lin1607] or accD [lin1608]
   KEGG R00742

25. Octanoyl-[acyl-carrier protein]:malonyl-CoA C-acyltransferase(decarboxylating, oxoacyl- and enoyl-reducing and thioester-hydrolysing), EC 1.3.1.10, 2.3.1.85
   H(+) + trans-Oct-2-enoyl-[acp] + NADPH ⇌ NADP(+) + octanoyl-[acyl-carrier protein]  (intracellular)
   Genes: fabL [lin1796] or LIN_RS04160 [lin0810] or fabI [lin0969]
   KEGG R04959

26. R07763, EC 1.1.1.100
   H(+) + 3-Oxostearoyl-[acp] + NADPH ⇌ 3-Hydroxyoctadecanoyl-[acp] + NADP(+)  (intracellular)
   Genes: ymfI [lin1431] or fabG [lin1921] or LIN_RS15265 [lin2948]
   KEGG R07763

27. R07764, EC 4.2.1.134
   H2O + (2E)-Octadecenoyl-[acp] ⇌ 3-Hydroxyoctadecanoyl-[acp]  (intracellular)
   Genes: fabZ [lin2668]
   KEGG R07764

28. (3R)-3-Hydroxypalmitoyl-[acyl-carrier-protein]:NADP+ oxidoreductase, EC 1.1.1.100, 2.3.1.85, 2.3.1.86
   H(+) + 3-oxopalmitoyl-[acyl-carrier protein] + NADPH ⇌ (3R)-3-Hydroxypalmitoyl-[acyl-carrier protein] + NADP(+)  (intracellular)
   Genes: ymfI [lin1431] or fabG [lin1921] or LIN_RS15265 [lin2948]
   KEGG R04543

29. (3R)-3-Hydroxypalmitoyl-[acyl-carrier-protein] hydro-lyase, EC 2.3.1.85, 2.3.1.86, 4.2.1.59, 4.2.1.61
   H2O + trans-Hexadec-2-enoyl-[acp] ⇌ (3R)-3-Hydroxypalmitoyl-[acyl-carrier protein]  (intracellular)
   Genes: fabZ [lin2668]
   KEGG R04544

30. (3R)-3-Hydroxytetradecanoyl-[acyl-carrier-protein]:NADP+ oxidoreductase, EC 1.1.1.100, 2.3.1.85, 2.3.1.86
   H(+) + 3-Oxotetradecanoyl-[acp] + NADPH ⇌ (3R)-3-Hydroxytetradecanoyl-[acyl-carrier protein] + NADP(+)  (intracellular)
   Genes: ymfI [lin1431] or fabG [lin1921] or LIN_RS15265 [lin2948]
   KEGG R04566

31. (3R)-3-Hydroxypalmitoyl-[acyl-carrier-protein] hydro-lyase, EC 2.3.1.85, 2.3.1.86, 4.2.1.59, 4.2.1.61
   H2O + trans-Tetradec-2-enoyl-[acp] ⇌ (3R)-3-Hydroxytetradecanoyl-[acyl-carrier protein]  (intracellular)
   Genes: fabZ [lin2668]
   KEGG R04568

32. (3R)-3-Hydroxydodecanoyl-[acyl-carrier-protein]:NADP+ oxidoreductase, EC 1.1.1.100, 2.3.1.85, 2.3.1.86
   H(+) + 3-Oxododecanoyl-[acp] + NADPH ⇌ (R)-3-Hydroxydodecanoyl-[acp] + NADP(+)  (intracellular)
   Genes: ymfI [lin1431] or fabG [lin1921] or LIN_RS15265 [lin2948]
   KEGG R04964

33. (3R)-3-Hydroxybutanoyl-[acyl-carrier-protein] hydro-lyase, EC 2.3.1.85, 2.3.1.86, 4.2.1.58, 4.2.1.59, 4.2.1.60, 4.2.1.61
   H2O + trans-Dodec-2-enoyl-[acp] ⇌ (R)-3-Hydroxydodecanoyl-[acp]  (intracellular)
   Genes: fabZ [lin2668]
   KEGG R04965

34. (3R)-3-Hydroxydecanoyl-[acyl-carrier-protein]:NADP+ oxidoreductase, EC 1.1.1.100, 2.3.1.85, 2.3.1.86
   H(+) + 3-Oxodecanoyl-[acp] + NADPH ⇌ (3R)-3-Hydroxydecanoyl-[acyl-carrier protein] + NADP(+)  (intracellular)
   Genes: ymfI [lin1431] or fabG [lin1921] or LIN_RS15265 [lin2948]
   KEGG R04534

35. (3R)-3-Hydroxybutanoyl-[acyl-carrier-protein] hydro-lyase, EC 2.3.1.85, 2.3.1.86, 4.2.1.58, 4.2.1.59, 4.2.1.60, 4.2.1.61
   H2O + trans-Dec-2-enoyl-[acp] ⇌ (3R)-3-Hydroxydecanoyl-[acyl-carrier protein]  (intracellular)
   Genes: fabZ [lin2668]
   KEGG R04535

36. (3R)-3-Hydroxyoctanoyl-[acyl-carrier-protein]:NADP+ oxidoreductase, EC 1.1.1.100, 2.3.1.85, 2.3.1.86
   H(+) + 3-Oxooctanoyl-[acp] + NADPH ⇌ (3R)-3-Hydroxyoctanoyl-[acyl-carrier protein] + NADP(+)  (intracellular)
   Genes: ymfI [lin1431] or fabG [lin1921] or LIN_RS15265 [lin2948]
   KEGG R04536

37. (3R)-3-Hydroxybutanoyl-[acyl-carrier-protein] hydro-lyase, EC 2.3.1.85, 2.3.1.86, 4.2.1.58, 4.2.1.59, 4.2.1.61
   H2O + trans-Oct-2-enoyl-[acp] ⇌ (3R)-3-Hydroxyoctanoyl-[acyl-carrier protein]  (intracellular)
   Genes: fabZ [lin2668]
   KEGG R04537

38. (3R)-3-Hydroxyhexanoyl-[acyl-carrier-protein]:NADP+ oxidoreductase, EC 1.1.1.100, 2.3.1.85, 2.3.1.86
   H(+) + 3-Oxohexanoyl-[acp] + NADPH ⇌ (R)-3-Hydroxyhexanoyl-[acp] + NADP(+)  (intracellular)
   Genes: ymfI [lin1431] or fabG [lin1921] or LIN_RS15265 [lin2948]
   KEGG R04953

39. (3R)-3-Hydroxybutanoyl-[acyl-carrier-protein] hydro-lyase, EC 2.3.1.85, 2.3.1.86, 4.2.1.58, 4.2.1.59
   H2O + trans-Hex-2-enoyl-[acp] ⇌ (R)-3-Hydroxyhexanoyl-[acp]  (intracellular)
   Genes: fabZ [lin2668]
   KEGG R04954

40. (3R)-3-Hydroxybutanoyl-[acyl-carrier protein]:NADP+ oxidoreductase, EC 1.1.1.100, 2.3.1.85, 2.3.1.86
   H(+) + acetoacetyl-[acyl-carrier protein] + NADPH ⇌ NADP(+) + (3R)-3-Hydroxybutanoyl-[acyl-carrier protein]  (intracellular)
   Genes: ymfI [lin1431] or fabG [lin1921] or LIN_RS15265 [lin2948]
   KEGG R04533

41. (3R)-3-Hydroxybutanoyl-[acyl-carrier-protein] hydro-lyase, EC 4.2.1.58, 4.2.1.59
   H2O + But-2-enoyl-[acyl-carrier protein] ⇌ (3R)-3-Hydroxybutanoyl-[acyl-carrier protein]  (intracellular)
   Genes: fabZ [lin2668]
   KEGG R04428

42. R07765, EC 1.3.1.93
   H(+) + NADH(2-) + (2E)-Octadecenoyl-[acp] ⇌ Octadecanoyl-[acyl-carrier protein] + NAD(+)  (intracellular)
   Genes: fabI [lin0969] or LIN_RS04160 [lin0810]
   KEGG R07765

Genes: LIN_RS04160, fabI, fabL, fabZ, fabF, ymfI, fabG, LIN_RS15265, fabH, fabD, accB, accC, LIN_RS08180, accD

Subsystem: Fatty acid biosynthesis